# Riboflavin metabolism - Neisseria weixii
KEGG pathway nwx00740
Organism: Neisseria weixii (Prokaryotes > Bacteria > Betaproteobacteria > Neisseria)
The steps and any description are KEGG's general ones. This genome's genes are matched to them by orthology.
Class: Metabolism > Metabolism of cofactors and vitamins

[Reactions]
- GTP => 2,5-Diamino-6-(5-phospho-D-ribosylamino)pyrimidin-4(3H)-one. GTP + 4 H2O <=> Formate + 2,5-Diamino-6-(5-phospho-D-ribosylamino)pyrimidin-4(3H)-one + 2 Orthophosphate (R00425, EC 3.5.4.25). Catalysed by GTP cyclohydrolase II: ribA (CGZ65_09075); 3,4-dihydroxy 2-butanone 4-phosphate synthase / GTP cyclohydrolase II: ribB (CGZ65_04805).
- 2,5-Diamino-6-(5-phospho-D-ribosylamino)pyrimidin-4(3H)-one => 5-Amino-6-(5'-phosphoribosylamino)uracil. 2,5-Diamino-6-(5-phospho-D-ribosylamino)pyrimidin-4(3H)-one + H2O <=> 5-Amino-6-(5'-phosphoribosylamino)uracil + Ammonia (R03459, EC 3.5.4.26). Catalysed by diaminohydroxyphosphoribosylaminopyrimidine deaminase / 5-amino-6-(5-phosphoribosylamino)uracil reductase: ribD (CGZ65_10510).
- 5-Amino-6-(5'-phosphoribosylamino)uracil => 5-Amino-6-(5'-phospho-D-ribitylamino)uracil. 5-Amino-6-(5'-phospho-D-ribitylamino)uracil + NADP+ <=> 5-Amino-6-(5'-phosphoribosylamino)uracil + NADPH + H+ (R03458, EC 1.1.1.193). Catalysed by diaminohydroxyphosphoribosylaminopyrimidine deaminase / 5-amino-6-(5-phosphoribosylamino)uracil reductase: ribD.
- D-Ribulose 5-phosphate => L-3,4-Dihydroxybutan-2-one 4-phosphate. D-Ribulose 5-phosphate <=> L-3,4-Dihydroxybutan-2-one 4-phosphate + Formate (R07281, EC 4.1.99.12). Catalysed by 3,4-dihydroxy 2-butanone 4-phosphate synthase / GTP cyclohydrolase II: ribB.
- 5-Amino-6-(1-D-ribitylamino)uracil + L-3,4-Dihydroxybutan-2-one 4-phosphate => 6,7-Dimethyl-8-(D-ribityl)lumazine. 5-Amino-6-(1-D-ribitylamino)uracil + L-3,4-Dihydroxybutan-2-one 4-phosphate <=> 6,7-Dimethyl-8-(D-ribityl)lumazine + 2 H2O + Orthophosphate (R04457, EC 2.5.1.78). Catalysed by 6,7-dimethyl-8-ribityllumazine synthase: CGZ65_08830.
- FMN => Reduced FMN. Reduced FMN + NAD+ <=> FMN + NADH + H+ (R05705, EC 1.5.1.36, 1.5.1.39). Catalysed by flavin reductase (NADH): hpaC (CGZ65_12030); FMN reductase [NAD(P)H]: CGZ65_06140.
- Dimethylallyl phosphate + Reduced FMN => Prenylated FMNH2. Dimethylallyl phosphate + Reduced FMN <=> Prenylated FMNH2 + Orthophosphate (R11225, EC 2.5.1.129). Catalysed by flavin prenyltransferase: CGZ65_00270.
- FMN => Reduced FMN. Reduced FMN + NADP+ <=> FMN + NADPH + H+ (R05706, EC 1.5.1.39). Catalysed by FMN reductase [NAD(P)H]: CGZ65_06140.
- Riboflavin => Reduced riboflavin. Reduced riboflavin + NAD+ <=> Riboflavin + NADH + H+ (R09750, EC 1.5.1.36). Catalysed by flavin reductase (NADH): hpaC.
- FAD => FADH2. FADH2 + NAD+ <=> FAD + NADH + H+ (R09748, EC 1.5.1.36). Catalysed by flavin reductase (NADH): hpaC.
- Dimethylallyl diphosphate => Dimethylallyl phosphate. Dimethylallyl diphosphate + H2O <=> Dimethylallyl phosphate + Orthophosphate (R12896, EC 3.6.1.-). Catalysed by ADP-ribose diphosphatase: CGZ65_07725.
- Prenol => Dimethylallyl phosphate. Prenol + ATP <=> Dimethylallyl phosphate + ADP (R12897, EC 2.7.1.-). Catalysed by hydroxyethylthiazole kinase: CGZ65_02715.
